# External stimuli response > drought

Organism: Cucumis sativus
Source: MapMan bin assignment (MapMan store resource 536)

External stimuli response > drought > stomatal closure signalling (2):
csav3_1g006370, csav3_3g046890

Identifier: 26.5
Parent bin: External stimuli response
Child terms with annotated genes: External stimuli response > drought > stomatal closure signalling (2)
